Enzyme: Ssh1
Organism: Rattus norvegicus (translated from human by orthology)
Modification: dephosphorylation

Substrates and sites (the sources may list a subunit or partner of the modifying enzyme):
Cfl1: Ser3 [DEPOD, HPRD; PMID 11832213, 14531860, 12684437]
Dstn: Ser3 [DEPOD; PMID 11832213]